Organism: Hydrogenophaga PBC, genome GCF_000263795.2 (Betaproteobacteria); 8 of 11 orthologous groups of one pathway present.

- Gdh, Glucose 1-dehydrogenase (COG1063; EC 1.1.1.47): Q5W_RS10185 (WP_069903134.1, 330 aa)
- Gld, Glucose 1-dehydrogenase (COG2303; EC 1.1.5.9): Q5W_RS17270 (WP_009517073.1, 546 aa), Q5W_RS21660 (WP_009519399.1, 552 aa), Q5W_RS23925 (WP_009515978.1, 536 aa)
- GntK, Gluconate kinase (COG3265; EC 2.7.1.12): Q5W_RS05465 (WP_009518200.1, 178 aa)
- Gad, Gluconate dehydratase (COG4948; EC 4.2.1.39): Q5W_RS00975 (WP_009517339.1, 451 aa), Q5W_RS05580 (WP_009518175.1, 451 aa), Q5W_RS15690 (WP_009517413.1, 384 aa), Q5W_RS22825 (WP_009519517.1, 488 aa)
- CutA, Glyceraldehyde dehydrogenase large chain (COG1529; EC 1.2.99.8): Q5W_RS06230 (WP_009516921.1, 791 aa), Q5W_RS13105 (WP_009515209.1, 805 aa), Q5W_RS16190 (WP_009517789.1, 685 aa), Q5W_RS17310 (WP_069902997.1, 757 aa)
- CutB, Glyceraldehyde dehydrogenase medium chain (COG1319; EC 1.2.99.8): Q5W_RS06225 (WP_009516920.1, 263 aa), Q5W_RS13115 (WP_009515211.1, 284 aa)
- CutC, Glyceraldehyde dehydrogenase small chain (COG2080; EC 1.2.99.8): Q5W_RS06235 (WP_009516922.1, 154 aa), Q5W_RS13110 (WP_035621784.1, 161 aa), Q5W_RS16185 (WP_009517788.1, 157 aa), Q5W_RS17315 (WP_009517063.1, 151 aa)
- GckA, Glycerate 2-kinase (COG2379; EC 2.7.1.165): Q5W_RS03245 (WP_009517852.1, 444 aa)
Not found in this genome: Gnl (COG3386), GntF (COG1070), GarK (COG1929)

Pathway or system: Non-phosphorylated Entner-Doudoroff pathway.
